Klebsiella pneumoniae R46

Carbohydrate-active enzymes of this genome, by CAZy family (locus or protein name [GenBank protein]).
Taxonomy ID: 573
Lineage: cellular organisms; Bacteria; Pseudomonadati; Pseudomonadota; Gammaproteobacteria; Enterobacterales; Enterobacteriaceae; Klebsiella; complex; Klebsiella pneumoniae
Glycoside Hydrolases (GH) in 67 proteins; GlycosylTransferases (GT) in 41 proteins; Polysaccharide Lyases (PL) in 1 proteins; Carbohydrate Esterases (CE) in 5 proteins; Carbohydrate-Binding Modules (CBM) in 13 proteins

GH1
  EW138_05750 [QBD89524.1]
  EW138_18040 [QBD91773.1]
  EW138_06625 [QBD89691.1]
  EW138_12520 [QBD90750.1]
  EW138_06715 [QBD89708.1]
  EW138_09155 (AscB) [QBD90154.1]
  EW138_05340 [QBD89449.1]
  EW138_07870 [QBD89918.1]
GH2
  EW138_14390 [QBD91097.1]
  EW138_01485 [QBD88733.1]
GH3
  EW138_09190 (BglX) [QBD90159.1]
  EW138_16735 (NagZ) [QBD91532.1]
GH4
  EW138_15675 [QBD91334.1]
  EW138_23780 [QBD92813.1]
  EW138_13970 [QBD91018.1]
  EW138_24515 [QBD92949.1]
  EW138_16060 [QBD91407.1]
  EW138_26680 [QBD93334.1]
  EW138_27055 [QBD93400.1]
GH5+CBM35
  EW138_06620 [QBD89690.1]
GH8
  EW138_02435 [QBD88906.1]
  EW138_02475 (BcsZ) [QBD88913.1]
GH13
  EW138_23770 (TreC) [QBD92811.1]
  EW138_02180 [QBD88861.1]
  EW138_10000 [QBD90304.1]
  EW138_13195 [QBD90878.1]
GH18
  EW138_16240 [QBD91441.1]
GH23
  EW138_24835 [QBD93011.1]
  EW138_10625 (EmtA) [QBD90417.1]
  EW138_07575 (MltF) [QBD89860.1]
  EW138_22610 [QBD92606.1]
  EW138_05000 (MltC) [QBD93487.1]
GH23+CBM50+CBM50
  EW138_21445 [QBD92390.1]
GH31
  EW138_18015 [QBD91768.1]
  EW138_27045 (YicI) [QBD93398.1]
GH32
  EW138_19870 [QBD92096.1]
  EW138_05690 [QBD93497.1]
GH33
  EW138_14275 [QBD91076.1]
GH36
  EW138_26095 [QBD93225.1]
GH37
  EW138_10635 [QBD90419.1]
  EW138_02540 (TreF) [QBD88925.1]
GH42
  EW138_23965 [QBD92850.1]
  EW138_20315 [QBD92180.1]
GH43
  EW138_22015 [QBD92492.1]
GH43+CBM91
  EW138_04875 [QBD89366.1]
  EW138_23290 [QBD92723.1]
GH53
  EW138_20320 [QBD92181.1]
GH77
  EW138_02975 [QBD89009.1]
GH78
  EW138_12910 [QBD90826.1]
GH91
  EW138_26075 [QBD93221.1]
GH102
  EW138_06115 [QBD89593.1]
GH103
  EW138_06800 [QBD89725.1]
GH105
  EW138_10165 [QBD90331.1]
GH186
  EW138_16955 (MdoG) [QBD93607.1]
  EW138_12610 [QBD90768.1]
GHnc
  EW138_02185 [QBD88862.1]
  EW138_00610 [QBD88611.1]
  EW138_13670 [QBD90964.1]
  EW138_00320 [QBD88556.1]
  EW138_15520 (fragment) [QBD91309.1]
  EW138_15515 (fragment) [QBD91308.1]
  EW138_16780 (YceG) [QBD91541.1]
GT2
  EW138_09540 [QBD90225.1]
  EW138_24465 (PgaC) [QBD92939.1]
  EW138_16950 (MdoH) [QBD91571.1]
  EW138_02415 (BcsA) [QBD88902.1]
  EW138_02660 [QBD88948.1]
  EW138_09520 [QBD90221.1]
  EW138_27270 [QBD93440.1]
  EW138_27280 [QBD93442.1]
  EW138_27345 [QBD93454.1]
  EW138_02465 [QBD93469.1]
GT4
  EW138_09640 [QBD90244.1]
  EW138_09635 [QBD90243.1]
  EW138_27285 [QBD93443.1]
  EW138_27290 [QBD93444.1]
GT4+GT4
  EW138_09630 [QBD90242.1]
GT5
  EW138_02920 (GlgA) [QBD88998.1]
GT9
  EW138_16340 [QBD91460.1]
  EW138_27320 (RfaC) [QBD93449.1]
  EW138_27295 (RfaQ) [QBD93445.1]
  EW138_27305 (fragment) [QBD93447.1]
  EW138_27325 (RfaF) [QBD93450.1]
GT19
  EW138_21600 [QBD92413.1]
GT20
  EW138_10150 [QBD90328.1]
GT26
  EW138_25590 [QBD93136.1]
GT28
  EW138_22115 (MurG) [QBD92512.1]
GT30
  EW138_27275 [QBD93441.1]
GT35
  EW138_02970 [QBD89008.1]
  EW138_02925 [QBD88999.1]
GT51
  EW138_21760 [QBD92444.1]
  EW138_07740 [QBD89892.1]
  EW138_03855 [QBD89177.1]
  EW138_03070 [QBD89026.1]
GT56
  EW138_25600 [QBD93138.1]
GT73
  EW138_27315 [QBD93448.1]
GT83
  EW138_02675 [QBD88951.1]
GT111
  EW138_09530 [QBD90223.1]
GT119
  EW138_22120 (FtsW) [QBD92513.1]
  EW138_18970 (RodA) [QBD91930.1]
GT120
  EW138_25595 [QBD93137.1]
GT121
  EW138_27310 [QBD93695.1]
GTnc
  EW138_09525 [QBD90222.1]
PL22
  EW138_05665 [QBD89508.1]
CE4
  EW138_13470 (PuuE) [QBD90928.1]
CE4+GH153
  EW138_24460 (PgaB) [QBD92938.1]
CE8
  EW138_18350 [QBD91834.1]
CE9
  EW138_18805 [QBD91907.1]
CE11
  EW138_22085 [QBD92506.1]
CBM34+GH13
  EW138_20805 [QBD92273.1]
CBM41+CBM48+GH13
  EW138_21775 (PulA) [QBD92447.1]
CBM48+GH13
  EW138_02905 (GlgB) [QBD88995.1]
  EW138_02910 (GlgX) [QBD88996.1]
CBM50
  EW138_13770 (LysM) [QBD90981.1]
  EW138_05410 [QBD89462.1]
  EW138_10255 (MepM) [QBD90349.1]
  EW138_06435 (NlpD) [QBD89654.1]